# Citrate cycle (TCA cycle) - Mycolicibacterium chubuense
KEGG pathway mcb00020
Organism: Mycolicibacterium chubuense (Prokaryotes > Bacteria > Actinomycetota > Mycolicibacterium)
The steps and any description are KEGG's general ones. This genome's genes are matched to them by orthology.
Class: Metabolism > Carbohydrate metabolism

The citrate cycle (TCA cycle, Krebs cycle) is an important aerobic pathway for the final steps of the oxidation of carbohydrates and fatty acids. The cycle starts with acetyl-CoA, the activated form of acetate, derived from glycolysis and pyruvate oxidation for carbohydrates and from beta oxidation of fatty acids. The two-carbon acetyl group in acetyl-CoA is transferred to the four-carbon compound of oxaloacetate to form the six-carbon compound of citrate. In a series of reactions two carbons in citrate are oxidized to CO2 and the reaction pathway supplies NADH for use in the oxidative phosphorylation and other metabolic processes. The pathway also supplies important precursor metabolites including 2-oxoglutarate. At the end of the cycle the remaining four-carbon part is transformed back to oxaloacetate. According to the genome sequence data, many organisms seem to lack genes for the full cycle, but contain genes for specific segments.

## Citrate cycle (TCA cycle, Krebs cycle) (module M00009, complete in this genome)
Step 1: Acetyl-CoA + Oxaloacetate <=> Citrate. Citrate + CoA <=> Acetyl-CoA + H2O + Oxaloacetate (R00351, EC 2.3.3.1). Catalysed by citrate synthase: Mycch_4398, Mycch_4402.
Step 2: Citrate <=> Isocitrate. Citrate <=> cis-Aconitate + H2O (R01325, EC 4.2.1.3). Catalysed by aconitate hydratase A / 2-methylisocitrate dehydratase: Mycch_2464. Then: Isocitrate <=> cis-Aconitate + H2O (R01900, EC 4.2.1.3). Catalysed by aconitate hydratase A / 2-methylisocitrate dehydratase: Mycch_2464. Alternatively: Citrate <=> Isocitrate (R01324, EC 4.2.1.3). Catalysed by aconitate hydratase A / 2-methylisocitrate dehydratase: Mycch_2464.
Step 3: Isocitrate => 2-Oxoglutarate. Isocitrate + NADP+ <=> Oxalosuccinate + NADPH + H+ (R01899, EC 1.1.1.42). Catalysed by isocitrate dehydrogenase: Mycch_2697. Then: Oxalosuccinate <=> 2-Oxoglutarate + CO2 (R00268, EC 1.1.1.42). Catalysed by isocitrate dehydrogenase: Mycch_2697. Alternatively: Isocitrate + NADP+ <=> 2-Oxoglutarate + CO2 + NADPH + H+ (R00267, EC 1.1.1.42). Catalysed by isocitrate dehydrogenase: Mycch_2697.
Step 4: 2-Oxoglutarate + Enzyme N6-(lipoyl)lysine => [Dihydrolipoyllysine-residue succinyltransferase] S-succinyldihydrolipoyllysine. 2-Oxoglutarate + Thiamin diphosphate <=> 3-Carboxy-1-hydroxypropyl-ThPP + CO2 (R00621, EC 1.2.4.2). Catalysed by multifunctional 2-oxoglutarate metabolism enzyme: Mycch_3880. Then: 3-Carboxy-1-hydroxypropyl-ThPP + Enzyme N6-(lipoyl)lysine <=> [Dihydrolipoyllysine-residue succinyltransferase] S-succinyldihydrolipoyllysine + Thiamin diphosphate (R03316, EC 1.2.4.2). Catalysed by multifunctional 2-oxoglutarate metabolism enzyme: Mycch_3880. Alternatively: 2-Oxoglutarate + Enzyme N6-(lipoyl)lysine <=> [Dihydrolipoyllysine-residue succinyltransferase] S-succinyldihydrolipoyllysine + CO2 (R01700, EC 1.2.4.2). Catalysed by multifunctional 2-oxoglutarate metabolism enzyme: Mycch_3880.
Step 5: [Dihydrolipoyllysine-residue succinyltransferase] S-succinyldihydrolipoyllysine <=> Succinyl-CoA + Enzyme N6-(dihydrolipoyl)lysine. Succinyl-CoA + Enzyme N6-(dihydrolipoyl)lysine <=> CoA + [Dihydrolipoyllysine-residue succinyltransferase] S-succinyldihydrolipoyllysine (R02570, EC 2.3.1.61). Catalysed by multifunctional 2-oxoglutarate metabolism enzyme: Mycch_3880.
Step 6: Enzyme N6-(dihydrolipoyl)lysine <=> Enzyme N6-(lipoyl)lysine. Enzyme N6-(dihydrolipoyl)lysine + NAD+ <=> Enzyme N6-(lipoyl)lysine + NADH + H+ (R07618, EC 1.8.1.4). Catalysed by dihydrolipoyl dehydrogenase: Mycch_0573.
Alternative to steps 4-5: 2-Oxoglutarate <=> Succinyl-CoA. 2 Reduced ferredoxin + Succinyl-CoA + CO2 + 2 H+ <=> 2 Oxidized ferredoxin + 2-Oxoglutarate + CoA (R01197, EC 1.2.7.11, 1.2.7.3). Catalysed by 2-oxoglutarate/2-oxoacid ferredoxin oxidoreductase subunit alpha: Mycch_3449; 2-oxoglutarate/2-oxoacid ferredoxin oxidoreductase subunit beta: Mycch_3448.
Step 7: Succinyl-CoA <=> Succinate. ATP + Succinate + CoA <=> ADP + Orthophosphate + Succinyl-CoA (R00405, EC 6.2.1.5). Catalysed by succinyl-CoA synthetase alpha subunit: Mycch_4264; succinyl-CoA synthetase beta subunit: Mycch_4265.
Step 8: Succinate <=> Fumarate. Quinone + Succinate <=> Hydroquinone + Fumarate (R02164, EC 1.3.5.1). Catalysed by succinate dehydrogenase flavoprotein subunit: Mycch_0247, Mycch_1198; succinate dehydrogenase iron-sulfur subunit: Mycch_0246, Mycch_1197; succinate dehydrogenase cytochrome b subunit: Mycch_1200; succinate dehydrogenase membrane anchor subunit: Mycch_1199.
Step 9: Fumarate <=> (S)-Malate. (S)-Malate <=> Fumarate + H2O (R01082, EC 4.2.1.2). Catalysed by fumarate hydratase, class II: Mycch_4063.
Step 10: (S)-Malate => Oxaloacetate. (S)-Malate + Quinone <=> Oxaloacetate + Hydroquinone (R00361, EC 1.1.5.4). Catalysed by malate dehydrogenase (quinone): Mycch_2034.

## Pyruvate oxidation, pyruvate => acetyl-CoA (module M00307, complete in this genome)
Step 1: Pyruvate + Thiamin diphosphate => 2-(alpha-Hydroxyethyl)thiamine diphosphate. Pyruvate + Thiamin diphosphate <=> 2-(alpha-Hydroxyethyl)thiamine diphosphate + CO2 (R00014, EC 1.2.4.1). Catalysed by pyruvate dehydrogenase E1 component subunit alpha: Mycch_1013; pyruvate dehydrogenase E1 component subunit beta: Mycch_1014; pyruvate dehydrogenase E1 component: Mycch_3274.
Step 2: 2-(alpha-Hydroxyethyl)thiamine diphosphate + Enzyme N6-(lipoyl)lysine <=> [Dihydrolipoyllysine-residue acetyltransferase] S-acetyldihydrolipoyllysine + Thiamin diphosphate (R03270, EC 1.2.4.1). Catalysed by pyruvate dehydrogenase E1 component subunit alpha: Mycch_1013; pyruvate dehydrogenase E1 component subunit beta: Mycch_1014; pyruvate dehydrogenase E1 component: Mycch_3274.
Step 3: [Dihydrolipoyllysine-residue acetyltransferase] S-acetyldihydrolipoyllysine <=> Acetyl-CoA + Enzyme N6-(dihydrolipoyl)lysine. Acetyl-CoA + Enzyme N6-(dihydrolipoyl)lysine <=> CoA + [Dihydrolipoyllysine-residue acetyltransferase] S-acetyldihydrolipoyllysine (R02569, EC 2.3.1.12). Catalysed by pyruvate dehydrogenase E2 component (dihydrolipoyllysine-residue acetyltransferase): Mycch_1015, Mycch_3219.
Alternative to steps 1-3: Pyruvate => Acetyl-CoA. Pyruvate + CoA + NAD+ <=> Acetyl-CoA + CO2 + NADH + H+ (R00209, EC 1.2.1.104). Catalysed by pyruvate dehydrogenase E1 component subunit alpha: Mycch_1013; pyruvate dehydrogenase E1 component subunit beta: Mycch_1014; pyruvate dehydrogenase E1 component: Mycch_3274; dihydrolipoyl dehydrogenase: Mycch_0573; pyruvate dehydrogenase E2 component (dihydrolipoyllysine-residue acetyltransferase): Mycch_1015, Mycch_3219. Alternatively: 2 Reduced ferredoxin + Acetyl-CoA + CO2 + 2 H+ <=> 2 Oxidized ferredoxin + Pyruvate + CoA (R01196, EC 1.2.7.11). Catalysed by 2-oxoglutarate/2-oxoacid ferredoxin oxidoreductase subunit alpha: Mycch_3449; 2-oxoglutarate/2-oxoacid ferredoxin oxidoreductase subunit beta: Mycch_3448.
Step 4: Enzyme N6-(dihydrolipoyl)lysine <=> Enzyme N6-(lipoyl)lysine. Reaction R07618 (Mycch_0573), as in step 6 of module M00009.

## Further reactions
Oxaloacetate => Phosphoenolpyruvate. GTP + Oxaloacetate <=> GDP + Phosphoenolpyruvate + CO2 (R00431, EC 4.1.1.32). Catalysed by phosphoenolpyruvate carboxykinase (GTP): Mycch_0190.
Oxaloacetate => Phosphoenolpyruvate. ITP + Oxaloacetate <=> IDP + Phosphoenolpyruvate + CO2 (R00726, EC 4.1.1.32). Catalysed by phosphoenolpyruvate carboxykinase (GTP): Mycch_0190.
Pyruvate => Oxaloacetate. ATP + Pyruvate + HCO3- <=> ADP + Orthophosphate + Oxaloacetate (R00344, EC 6.4.1.1). Catalysed by pyruvate carboxylase: Mycch_1891, Mycch_5983.

## Modules complete in this genome
Citrate cycle, first carbon oxidation, oxaloacetate => 2-oxoglutarate (M00010)
Citrate cycle, second carbon oxidation, 2-oxoglutarate => oxaloacetate (M00011)
Gluconeogenesis, oxaloacetate => fructose-6P (M00003)
Citrate cycle (TCA cycle, Krebs cycle) (M00009)
Pyruvate oxidation, pyruvate => acetyl-CoA (M00307)
